Regulon: evm_27.TU.AmTr_v1.0_scaffold00029.28 targets
Species: Amborella trichopoda
Database: PlantRegMap
Method: promoter scan with the factor's binding motif, no further support

Genes with the motif in their promoter (627):
evm_27.TU.AmTr_v1.0_scaffold00062.222, evm_27.TU.AmTr_v1.0_scaffold00053.145, evm_27.TU.AmTr_v1.0_scaffold00142.9, evm_27.TU.AmTr_v1.0_scaffold00022.149, evm_27.TU.AmTr_v1.0_scaffold00128.31, evm_27.TU.AmTr_v1.0_scaffold00056.181, evm_27.TU.AmTr_v1.0_scaffold00077.184, evm_27.TU.AmTr_v1.0_scaffold00084.8, evm_27.TU.AmTr_v1.0_scaffold00088.70, evm_27.TU.AmTr_v1.0_scaffold00029.194, evm_27.TU.AmTr_v1.0_scaffold00029.195, evm_27.TU.AmTr_v1.0_scaffold00184.11, evm_27.TU.AmTr_v1.0_scaffold00036.153, evm_27.TU.AmTr_v1.0_scaffold00010.160, evm_27.TU.AmTr_v1.0_scaffold00137.40, evm_27.TU.AmTr_v1.0_scaffold00126.20, evm_27.TU.AmTr_v1.0_scaffold00032.97, evm_27.TU.AmTr_v1.0_scaffold00093.35, evm_27.TU.AmTr_v1.0_scaffold00071.83, evm_27.TU.AmTr_v1.0_scaffold00010.453, evm_27.TU.AmTr_v1.0_scaffold00052.2, evm_27.TU.AmTr_v1.0_scaffold00058.47, evm_27.TU.AmTr_v1.0_scaffold00024.350, evm_27.TU.AmTr_v1.0_scaffold00001.144, evm_27.TU.AmTr_v1.0_scaffold00001.7,
evm_27.TU.AmTr_v1.0_scaffold00169.35, evm_27.TU.AmTr_v1.0_scaffold00010.207, evm_27.TU.AmTr_v1.0_scaffold00049.143, evm_27.TU.AmTr_v1.0_scaffold00063.11, evm_27.TU.AmTr_v1.0_scaffold00001.373, evm_27.TU.AmTr_v1.0_scaffold00017.114, evm_27.TU.AmTr_v1.0_scaffold00031.18, evm_27.TU.AmTr_v1.0_scaffold00001.591, evm_27.TU.AmTr_v1.0_scaffold00007.249, evm_27.TU.AmTr_v1.0_scaffold00002.628, evm_27.TU.AmTr_v1.0_scaffold00111.101, evm_27.TU.AmTr_v1.0_scaffold00048.72, evm_27.TU.AmTr_v1.0_scaffold00010.259, evm_27.TU.AmTr_v1.0_scaffold00002.45, evm_27.TU.AmTr_v1.0_scaffold00067.80, evm_27.TU.AmTr_v1.0_scaffold00041.259, evm_27.TU.AmTr_v1.0_scaffold00014.135, evm_27.TU.AmTr_v1.0_scaffold00046.81, evm_27.TU.AmTr_v1.0_scaffold00102.26, evm_27.TU.AmTr_v1.0_scaffold00064.30, evm_27.TU.AmTr_v1.0_scaffold00029.76, evm_27.TU.AmTr_v1.0_scaffold00023.43, evm_27.TU.AmTr_v1.0_scaffold01234.1, evm_27.TU.AmTr_v1.0_scaffold00023.98, evm_27.TU.AmTr_v1.0_scaffold00019.210,
evm_27.TU.AmTr_v1.0_scaffold00141.24, evm_27.TU.AmTr_v1.0_scaffold00040.113, evm_27.TU.AmTr_v1.0_scaffold00029.203, evm_27.TU.AmTr_v1.0_scaffold00003.227, evm_27.TU.AmTr_v1.0_scaffold00034.28, evm_27.TU.AmTr_v1.0_scaffold00185.16, evm_27.TU.AmTr_v1.0_scaffold02611.3, evm_27.TU.AmTr_v1.0_scaffold00018.120, evm_27.TU.AmTr_v1.0_scaffold00039.28, evm_27.TU.AmTr_v1.0_scaffold00029.193, evm_27.TU.AmTr_v1.0_scaffold00022.264, evm_27.TU.AmTr_v1.0_scaffold00001.171, evm_27.TU.AmTr_v1.0_scaffold00065.5, evm_27.TU.AmTr_v1.0_scaffold00007.362, evm_27.TU.AmTr_v1.0_scaffold00021.100, evm_27.TU.AmTr_v1.0_scaffold00062.103, evm_27.TU.AmTr_v1.0_scaffold00069.104, evm_27.TU.AmTr_v1.0_scaffold02389.1, evm_27.TU.AmTr_v1.0_scaffold00001.409, evm_27.TU.AmTr_v1.0_scaffold00088.134, evm_27.TU.AmTr_v1.0_scaffold00182.24, evm_27.TU.AmTr_v1.0_scaffold00040.148, evm_27.TU.AmTr_v1.0_scaffold00033.157, evm_27.TU.AmTr_v1.0_scaffold00031.2, evm_27.TU.AmTr_v1.0_scaffold00005.159,
evm_27.TU.AmTr_v1.0_scaffold00017.103, evm_27.TU.AmTr_v1.0_scaffold00002.3, evm_27.TU.AmTr_v1.0_scaffold00252.2, evm_27.TU.AmTr_v1.0_scaffold00037.91, evm_27.TU.AmTr_v1.0_scaffold00030.73, evm_27.TU.AmTr_v1.0_scaffold00164.15, evm_27.TU.AmTr_v1.0_scaffold00123.3, evm_27.TU.AmTr_v1.0_scaffold00013.235, evm_27.TU.AmTr_v1.0_scaffold00088.46, evm_27.TU.AmTr_v1.0_scaffold00112.11, evm_27.TU.AmTr_v1.0_scaffold00001.297, evm_27.TU.AmTr_v1.0_scaffold00077.106, evm_27.TU.AmTr_v1.0_scaffold00138.38, evm_27.TU.AmTr_v1.0_scaffold00039.62, evm_27.TU.AmTr_v1.0_scaffold00586.1, evm_27.TU.AmTr_v1.0_scaffold00016.318, evm_27.TU.AmTr_v1.0_scaffold00021.218, evm_27.TU.AmTr_v1.0_scaffold00064.2, evm_27.TU.AmTr_v1.0_scaffold00758.1, evm_27.TU.AmTr_v1.0_scaffold00064.88, evm_27.TU.AmTr_v1.0_scaffold00122.14, evm_27.TU.AmTr_v1.0_scaffold00059.118, evm_27.TU.AmTr_v1.0_scaffold00098.5, evm_27.TU.AmTr_v1.0_scaffold00147.6, evm_27.TU.AmTr_v1.0_scaffold00011.151,
evm_27.TU.AmTr_v1.0_scaffold00048.25, evm_27.TU.AmTr_v1.0_scaffold00002.556, evm_27.TU.AmTr_v1.0_scaffold00001.273, evm_27.TU.AmTr_v1.0_scaffold00071.209, evm_27.TU.AmTr_v1.0_scaffold00075.64, evm_27.TU.AmTr_v1.0_scaffold00058.92, evm_27.TU.AmTr_v1.0_scaffold00018.54, evm_27.TU.AmTr_v1.0_scaffold00001.423, evm_27.TU.AmTr_v1.0_scaffold00035.49, evm_27.TU.AmTr_v1.0_scaffold00010.539, evm_27.TU.AmTr_v1.0_scaffold00004.12, evm_27.TU.AmTr_v1.0_scaffold00053.38, evm_27.TU.AmTr_v1.0_scaffold00024.356, evm_27.TU.AmTr_v1.0_scaffold00065.29, evm_27.TU.AmTr_v1.0_scaffold00106.99, evm_27.TU.AmTr_v1.0_scaffold00048.112, evm_27.TU.AmTr_v1.0_scaffold00014.48, evm_27.TU.AmTr_v1.0_scaffold00057.39, evm_27.TU.AmTr_v1.0_scaffold00016.237, evm_27.TU.AmTr_v1.0_scaffold00117.17, evm_27.TU.AmTr_v1.0_scaffold00098.54, evm_27.TU.AmTr_v1.0_scaffold00140.19, evm_27.TU.AmTr_v1.0_scaffold00002.249, evm_27.TU.AmTr_v1.0_scaffold00005.148, evm_27.TU.AmTr_v1.0_scaffold00010.363,
evm_27.TU.AmTr_v1.0_scaffold00012.19, evm_27.TU.AmTr_v1.0_scaffold03230.1, evm_27.TU.AmTr_v1.0_scaffold00012.315, evm_27.TU.AmTr_v1.0_scaffold00060.87, evm_27.TU.AmTr_v1.0_scaffold00106.38, evm_27.TU.AmTr_v1.0_scaffold00121.7, evm_27.TU.AmTr_v1.0_scaffold00004.45, evm_27.TU.AmTr_v1.0_scaffold00098.51, evm_27.TU.AmTr_v1.0_scaffold00016.106, evm_27.TU.AmTr_v1.0_scaffold00148.36, evm_27.TU.AmTr_v1.0_scaffold00046.104, evm_27.TU.AmTr_v1.0_scaffold00086.37, evm_27.TU.AmTr_v1.0_scaffold00012.227, evm_27.TU.AmTr_v1.0_scaffold00017.144, evm_27.TU.AmTr_v1.0_scaffold00064.48, evm_27.TU.AmTr_v1.0_scaffold00097.25, evm_27.TU.AmTr_v1.0_scaffold00005.17, evm_27.TU.AmTr_v1.0_scaffold04275.1, evm_27.TU.AmTr_v1.0_scaffold00040.169, evm_27.TU.AmTr_v1.0_scaffold00003.76, evm_27.TU.AmTr_v1.0_scaffold00061.247, evm_27.TU.AmTr_v1.0_scaffold00038.207, evm_27.TU.AmTr_v1.0_scaffold00036.101, evm_27.TU.AmTr_v1.0_scaffold00025.402, evm_27.TU.AmTr_v1.0_scaffold00030.123,
evm_27.TU.AmTr_v1.0_scaffold00165.34, evm_27.TU.AmTr_v1.0_scaffold00144.11, evm_27.TU.AmTr_v1.0_scaffold00045.162, evm_27.TU.AmTr_v1.0_scaffold00035.38, evm_27.TU.AmTr_v1.0_scaffold00039.185, evm_27.TU.AmTr_v1.0_scaffold00027.93, evm_27.TU.AmTr_v1.0_scaffold00013.152, evm_27.TU.AmTr_v1.0_scaffold00017.121, evm_27.TU.AmTr_v1.0_scaffold00080.34, evm_27.TU.AmTr_v1.0_scaffold00106.87, evm_27.TU.AmTr_v1.0_scaffold00001.72, evm_27.TU.AmTr_v1.0_scaffold00102.67, evm_27.TU.AmTr_v1.0_scaffold00004.213, evm_27.TU.AmTr_v1.0_scaffold00002.584, evm_27.TU.AmTr_v1.0_scaffold00041.73, evm_27.TU.AmTr_v1.0_scaffold00138.15, evm_27.TU.AmTr_v1.0_scaffold00011.26, evm_27.TU.AmTr_v1.0_scaffold00131.47, evm_27.TU.AmTr_v1.0_scaffold00037.82, evm_27.TU.AmTr_v1.0_scaffold00020.125, evm_27.TU.AmTr_v1.0_scaffold00059.242, evm_27.TU.AmTr_v1.0_scaffold00025.55, evm_27.TU.AmTr_v1.0_scaffold00029.201, evm_27.TU.AmTr_v1.0_scaffold00121.31, evm_27.TU.AmTr_v1.0_scaffold00080.29,
evm_27.TU.AmTr_v1.0_scaffold00008.2, evm_27.TU.AmTr_v1.0_scaffold00170.3, evm_27.TU.AmTr_v1.0_scaffold00215.2, evm_27.TU.AmTr_v1.0_scaffold00039.35, evm_27.TU.AmTr_v1.0_scaffold00101.83, evm_27.TU.AmTr_v1.0_scaffold00106.3, evm_27.TU.AmTr_v1.0_scaffold00023.164, evm_27.TU.AmTr_v1.0_scaffold00034.56, evm_27.TU.AmTr_v1.0_scaffold00079.74, evm_27.TU.AmTr_v1.0_scaffold00029.202, evm_27.TU.AmTr_v1.0_scaffold00003.83, evm_27.TU.AmTr_v1.0_scaffold00055.55, evm_27.TU.AmTr_v1.0_scaffold00100.5, evm_27.TU.AmTr_v1.0_scaffold00065.59, evm_27.TU.AmTr_v1.0_scaffold00060.95, evm_27.TU.AmTr_v1.0_scaffold00036.147, evm_27.TU.AmTr_v1.0_scaffold00065.144, evm_27.TU.AmTr_v1.0_scaffold00013.190, evm_27.TU.AmTr_v1.0_scaffold00068.116, evm_27.TU.AmTr_v1.0_scaffold00041.178, evm_27.TU.AmTr_v1.0_scaffold00026.6, evm_27.TU.AmTr_v1.0_scaffold04275.2, evm_27.TU.AmTr_v1.0_scaffold00091.4, evm_27.TU.AmTr_v1.0_scaffold00006.151, evm_27.TU.AmTr_v1.0_scaffold00028.135,
evm_27.TU.AmTr_v1.0_scaffold00066.168, evm_27.TU.AmTr_v1.0_scaffold00176.31, evm_27.TU.AmTr_v1.0_scaffold00124.25, evm_27.TU.AmTr_v1.0_scaffold00025.136, evm_27.TU.AmTr_v1.0_scaffold00002.437, evm_27.TU.AmTr_v1.0_scaffold00044.94, evm_27.TU.AmTr_v1.0_scaffold00110.69, evm_27.TU.AmTr_v1.0_scaffold00006.158, evm_27.TU.AmTr_v1.0_scaffold00045.338, evm_27.TU.AmTr_v1.0_scaffold00040.223, evm_27.TU.AmTr_v1.0_scaffold00019.172, evm_27.TU.AmTr_v1.0_scaffold00076.51, evm_27.TU.AmTr_v1.0_scaffold00034.63, evm_27.TU.AmTr_v1.0_scaffold00016.92, evm_27.TU.AmTr_v1.0_scaffold00003.128, evm_27.TU.AmTr_v1.0_scaffold00002.319, evm_27.TU.AmTr_v1.0_scaffold00030.225, evm_27.TU.AmTr_v1.0_scaffold00112.29, evm_27.TU.AmTr_v1.0_scaffold00076.24, evm_27.TU.AmTr_v1.0_scaffold00137.63, evm_27.TU.AmTr_v1.0_scaffold00007.250, evm_27.TU.AmTr_v1.0_scaffold00154.16, evm_27.TU.AmTr_v1.0_scaffold00113.5, evm_27.TU.AmTr_v1.0_scaffold00162.16, evm_27.TU.AmTr_v1.0_scaffold00009.79,
evm_27.TU.AmTr_v1.0_scaffold00053.46, evm_27.TU.AmTr_v1.0_scaffold00166.13, evm_27.TU.AmTr_v1.0_scaffold00007.44, evm_27.TU.AmTr_v1.0_scaffold00010.55, evm_27.TU.AmTr_v1.0_scaffold00104.27, evm_27.TU.AmTr_v1.0_scaffold00092.56, evm_27.TU.AmTr_v1.0_scaffold00029.196, evm_27.TU.AmTr_v1.0_scaffold00060.90, evm_27.TU.AmTr_v1.0_scaffold00065.50, evm_27.TU.AmTr_v1.0_scaffold00017.140, evm_27.TU.AmTr_v1.0_scaffold00074.36, evm_27.TU.AmTr_v1.0_scaffold00057.263, evm_27.TU.AmTr_v1.0_scaffold00134.38, evm_27.TU.AmTr_v1.0_scaffold00040.107, evm_27.TU.AmTr_v1.0_scaffold04052.1, evm_27.TU.AmTr_v1.0_scaffold00050.27, evm_27.TU.AmTr_v1.0_scaffold00048.159, evm_27.TU.AmTr_v1.0_scaffold00017.187, evm_27.TU.AmTr_v1.0_scaffold00010.53, evm_27.TU.AmTr_v1.0_scaffold00162.38, evm_27.TU.AmTr_v1.0_scaffold00073.16, evm_27.TU.AmTr_v1.0_scaffold00056.197, evm_27.TU.AmTr_v1.0_scaffold00097.48, evm_27.TU.AmTr_v1.0_scaffold00001.587, evm_27.TU.AmTr_v1.0_scaffold00138.26,
evm_27.TU.AmTr_v1.0_scaffold00181.21, evm_27.TU.AmTr_v1.0_scaffold00086.118, evm_27.TU.AmTr_v1.0_scaffold00002.43, evm_27.TU.AmTr_v1.0_scaffold00116.43, evm_27.TU.AmTr_v1.0_scaffold00013.216, evm_27.TU.AmTr_v1.0_scaffold00010.389, evm_27.TU.AmTr_v1.0_scaffold00260.3, evm_27.TU.AmTr_v1.0_scaffold00005.200, evm_27.TU.AmTr_v1.0_scaffold00081.55, evm_27.TU.AmTr_v1.0_scaffold01058.1, evm_27.TU.AmTr_v1.0_scaffold00029.276, evm_27.TU.AmTr_v1.0_scaffold00128.1, evm_27.TU.AmTr_v1.0_scaffold00079.67, evm_27.TU.AmTr_v1.0_scaffold00062.102, evm_27.TU.AmTr_v1.0_scaffold00008.208, evm_27.TU.AmTr_v1.0_scaffold00130.10, evm_27.TU.AmTr_v1.0_scaffold00005.250, evm_27.TU.AmTr_v1.0_scaffold00008.65, evm_27.TU.AmTr_v1.0_scaffold00154.43, evm_27.TU.AmTr_v1.0_scaffold00913.2, evm_27.TU.AmTr_v1.0_scaffold00024.31, evm_27.TU.AmTr_v1.0_scaffold00079.31, evm_27.TU.AmTr_v1.0_scaffold00038.240, evm_27.TU.AmTr_v1.0_scaffold00017.163, evm_27.TU.AmTr_v1.0_scaffold00057.1,
evm_27.TU.AmTr_v1.0_scaffold00039.29, evm_27.TU.AmTr_v1.0_scaffold00058.155, evm_27.TU.AmTr_v1.0_scaffold00025.135, evm_27.TU.AmTr_v1.0_scaffold00163.22, evm_27.TU.AmTr_v1.0_scaffold00048.6, evm_27.TU.AmTr_v1.0_scaffold00265.2, evm_27.TU.AmTr_v1.0_scaffold00101.84, evm_27.TU.AmTr_v1.0_scaffold00062.219, evm_27.TU.AmTr_v1.0_scaffold00065.34, evm_27.TU.AmTr_v1.0_scaffold00057.10, evm_27.TU.AmTr_v1.0_scaffold00065.17, evm_27.TU.AmTr_v1.0_scaffold00069.12, evm_27.TU.AmTr_v1.0_scaffold00064.34, evm_27.TU.AmTr_v1.0_scaffold00054.62, evm_27.TU.AmTr_v1.0_scaffold00077.38, evm_27.TU.AmTr_v1.0_scaffold00110.38, evm_27.TU.AmTr_v1.0_scaffold00092.33, evm_27.TU.AmTr_v1.0_scaffold00067.206, evm_27.TU.AmTr_v1.0_scaffold00010.98, evm_27.TU.AmTr_v1.0_scaffold00002.52, evm_27.TU.AmTr_v1.0_scaffold00033.19, evm_27.TU.AmTr_v1.0_scaffold00142.6, evm_27.TU.AmTr_v1.0_scaffold00046.56, evm_27.TU.AmTr_v1.0_scaffold00025.26, evm_27.TU.AmTr_v1.0_scaffold00165.49,
evm_27.TU.AmTr_v1.0_scaffold00158.21, evm_27.TU.AmTr_v1.0_scaffold00528.1, evm_27.TU.AmTr_v1.0_scaffold00005.201, evm_27.TU.AmTr_v1.0_scaffold00391.2, evm_27.TU.AmTr_v1.0_scaffold00064.14, evm_27.TU.AmTr_v1.0_scaffold00025.345, evm_27.TU.AmTr_v1.0_scaffold00166.33, evm_27.TU.AmTr_v1.0_scaffold00021.26, evm_27.TU.AmTr_v1.0_scaffold00183.29, evm_27.TU.AmTr_v1.0_scaffold00100.54, evm_27.TU.AmTr_v1.0_scaffold00056.212, evm_27.TU.AmTr_v1.0_scaffold00021.108, evm_27.TU.AmTr_v1.0_scaffold00032.48, evm_27.TU.AmTr_v1.0_scaffold00110.119, evm_27.TU.AmTr_v1.0_scaffold00013.251, evm_27.TU.AmTr_v1.0_scaffold00104.21, evm_27.TU.AmTr_v1.0_scaffold00005.234, evm_27.TU.AmTr_v1.0_scaffold00050.14, evm_27.TU.AmTr_v1.0_scaffold00060.94, evm_27.TU.AmTr_v1.0_scaffold00062.100, evm_27.TU.AmTr_v1.0_scaffold00188.3, evm_27.TU.AmTr_v1.0_scaffold00044.27, evm_27.TU.AmTr_v1.0_scaffold00075.8, evm_27.TU.AmTr_v1.0_scaffold00008.60, evm_27.TU.AmTr_v1.0_scaffold00009.417,
evm_27.TU.AmTr_v1.0_scaffold00002.226, evm_27.TU.AmTr_v1.0_scaffold00010.194, evm_27.TU.AmTr_v1.0_scaffold00001.509, evm_27.TU.AmTr_v1.0_scaffold00040.112, evm_27.TU.AmTr_v1.0_scaffold00005.196, evm_27.TU.AmTr_v1.0_scaffold00132.23, evm_27.TU.AmTr_v1.0_scaffold00045.81, evm_27.TU.AmTr_v1.0_scaffold00077.33, evm_27.TU.AmTr_v1.0_scaffold00175.1, evm_27.TU.AmTr_v1.0_scaffold00048.183, evm_27.TU.AmTr_v1.0_scaffold00128.18, evm_27.TU.AmTr_v1.0_scaffold00052.50, evm_27.TU.AmTr_v1.0_scaffold00023.204, evm_27.TU.AmTr_v1.0_scaffold00099.92, evm_27.TU.AmTr_v1.0_scaffold00079.57, evm_27.TU.AmTr_v1.0_scaffold00139.17, evm_27.TU.AmTr_v1.0_scaffold00040.172, evm_27.TU.AmTr_v1.0_scaffold00049.203, evm_27.TU.AmTr_v1.0_scaffold00084.38, evm_27.TU.AmTr_v1.0_scaffold00043.2, evm_27.TU.AmTr_v1.0_scaffold00021.45, evm_27.TU.AmTr_v1.0_scaffold00024.111, evm_27.TU.AmTr_v1.0_scaffold00016.303, evm_27.TU.AmTr_v1.0_scaffold00134.17, evm_27.TU.AmTr_v1.0_scaffold00003.312,
evm_27.TU.AmTr_v1.0_scaffold00010.446, evm_27.TU.AmTr_v1.0_scaffold00137.32, evm_27.TU.AmTr_v1.0_scaffold00067.119, evm_27.TU.AmTr_v1.0_scaffold00131.33, evm_27.TU.AmTr_v1.0_scaffold00072.71, evm_27.TU.AmTr_v1.0_scaffold00038.191, evm_27.TU.AmTr_v1.0_scaffold00071.223, evm_27.TU.AmTr_v1.0_scaffold00002.302, evm_27.TU.AmTr_v1.0_scaffold00024.294, evm_27.TU.AmTr_v1.0_scaffold04501.1, evm_27.TU.AmTr_v1.0_scaffold00062.209, evm_27.TU.AmTr_v1.0_scaffold00057.160, evm_27.TU.AmTr_v1.0_scaffold00038.203, evm_27.TU.AmTr_v1.0_scaffold04853.1, evm_27.TU.AmTr_v1.0_scaffold00063.74, evm_27.TU.AmTr_v1.0_scaffold00001.405, evm_27.TU.AmTr_v1.0_scaffold00009.372, evm_27.TU.AmTr_v1.0_scaffold00069.90, evm_27.TU.AmTr_v1.0_scaffold00009.293, evm_27.TU.AmTr_v1.0_scaffold00147.41, evm_27.TU.AmTr_v1.0_scaffold00056.1, evm_27.TU.AmTr_v1.0_scaffold00066.195, evm_27.TU.AmTr_v1.0_scaffold04488.1, evm_27.TU.AmTr_v1.0_scaffold00063.49, evm_27.TU.AmTr_v1.0_scaffold00009.249,
evm_27.TU.AmTr_v1.0_scaffold00029.197, evm_27.TU.AmTr_v1.0_scaffold00093.15, evm_27.TU.AmTr_v1.0_scaffold00076.32, evm_27.TU.AmTr_v1.0_scaffold00092.158, evm_27.TU.AmTr_v1.0_scaffold00019.96, evm_27.TU.AmTr_v1.0_scaffold00029.199, evm_27.TU.AmTr_v1.0_scaffold00009.227, evm_27.TU.AmTr_v1.0_scaffold00003.51, evm_27.TU.AmTr_v1.0_scaffold00029.184, evm_27.TU.AmTr_v1.0_scaffold00002.271, evm_27.TU.AmTr_v1.0_scaffold00002.1, evm_27.TU.AmTr_v1.0_scaffold00269.2, evm_27.TU.AmTr_v1.0_scaffold00020.113, evm_27.TU.AmTr_v1.0_scaffold00041.291, evm_27.TU.AmTr_v1.0_scaffold00165.37, evm_27.TU.AmTr_v1.0_scaffold00025.137, evm_27.TU.AmTr_v1.0_scaffold00057.3, evm_27.TU.AmTr_v1.0_scaffold00001.295, evm_27.TU.AmTr_v1.0_scaffold00009.96, evm_27.TU.AmTr_v1.0_scaffold00038.167, evm_27.TU.AmTr_v1.0_scaffold00057.112, evm_27.TU.AmTr_v1.0_scaffold00135.37, evm_27.TU.AmTr_v1.0_scaffold00003.272, evm_27.TU.AmTr_v1.0_scaffold00004.205, evm_27.TU.AmTr_v1.0_scaffold00003.101,
evm_27.TU.AmTr_v1.0_scaffold00091.53, evm_27.TU.AmTr_v1.0_scaffold00068.87, evm_27.TU.AmTr_v1.0_scaffold00062.114, evm_27.TU.AmTr_v1.0_scaffold00013.272, evm_27.TU.AmTr_v1.0_scaffold00117.40, evm_27.TU.AmTr_v1.0_scaffold00063.70, evm_27.TU.AmTr_v1.0_scaffold00017.153, evm_27.TU.AmTr_v1.0_scaffold00021.182, evm_27.TU.AmTr_v1.0_scaffold00059.59, evm_27.TU.AmTr_v1.0_scaffold00138.50, evm_27.TU.AmTr_v1.0_scaffold00066.123, evm_27.TU.AmTr_v1.0_scaffold00005.3, evm_27.TU.AmTr_v1.0_scaffold00009.341, evm_27.TU.AmTr_v1.0_scaffold00027.90, evm_27.TU.AmTr_v1.0_scaffold00089.95, evm_27.TU.AmTr_v1.0_scaffold00112.9, evm_27.TU.AmTr_v1.0_scaffold00066.9, evm_27.TU.AmTr_v1.0_scaffold00021.297, evm_27.TU.AmTr_v1.0_scaffold00001.559, evm_27.TU.AmTr_v1.0_scaffold00006.64, evm_27.TU.AmTr_v1.0_scaffold00144.58, evm_27.TU.AmTr_v1.0_scaffold00174.25, evm_27.TU.AmTr_v1.0_scaffold00150.28, evm_27.TU.AmTr_v1.0_scaffold00017.99, evm_27.TU.AmTr_v1.0_scaffold00023.203,
evm_27.TU.AmTr_v1.0_scaffold00120.45, evm_27.TU.AmTr_v1.0_scaffold00044.29, evm_27.TU.AmTr_v1.0_scaffold01229.1, evm_27.TU.AmTr_v1.0_scaffold00012.157, evm_27.TU.AmTr_v1.0_scaffold00009.427, evm_27.TU.AmTr_v1.0_scaffold00008.174, evm_27.TU.AmTr_v1.0_scaffold00028.138, evm_27.TU.AmTr_v1.0_scaffold00068.72, evm_27.TU.AmTr_v1.0_scaffold00063.48, evm_27.TU.AmTr_v1.0_scaffold00124.4, evm_27.TU.AmTr_v1.0_scaffold00085.15, evm_27.TU.AmTr_v1.0_scaffold00144.28, evm_27.TU.AmTr_v1.0_scaffold00018.43, evm_27.TU.AmTr_v1.0_scaffold00127.22, evm_27.TU.AmTr_v1.0_scaffold00085.114, evm_27.TU.AmTr_v1.0_scaffold00164.38, evm_27.TU.AmTr_v1.0_scaffold00045.56, evm_27.TU.AmTr_v1.0_scaffold00027.81, evm_27.TU.AmTr_v1.0_scaffold00164.11, evm_27.TU.AmTr_v1.0_scaffold00008.131, evm_27.TU.AmTr_v1.0_scaffold00165.48, evm_27.TU.AmTr_v1.0_scaffold00001.340, evm_27.TU.AmTr_v1.0_scaffold00045.213, evm_27.TU.AmTr_v1.0_scaffold00025.47, evm_27.TU.AmTr_v1.0_scaffold00055.76,
evm_27.TU.AmTr_v1.0_scaffold00131.79, evm_27.TU.AmTr_v1.0_scaffold00047.9, evm_27.TU.AmTr_v1.0_scaffold00047.48, evm_27.TU.AmTr_v1.0_scaffold00092.55, evm_27.TU.AmTr_v1.0_scaffold00009.94, evm_27.TU.AmTr_v1.0_scaffold00025.276, evm_27.TU.AmTr_v1.0_scaffold00002.42, evm_27.TU.AmTr_v1.0_scaffold00146.11, evm_27.TU.AmTr_v1.0_scaffold00103.46, evm_27.TU.AmTr_v1.0_scaffold00035.10, evm_27.TU.AmTr_v1.0_scaffold00020.102, evm_27.TU.AmTr_v1.0_scaffold00001.452, evm_27.TU.AmTr_v1.0_scaffold00144.9, evm_27.TU.AmTr_v1.0_scaffold00019.339, evm_27.TU.AmTr_v1.0_scaffold00010.324, evm_27.TU.AmTr_v1.0_scaffold00029.38, evm_27.TU.AmTr_v1.0_scaffold00044.2, evm_27.TU.AmTr_v1.0_scaffold00096.57, evm_27.TU.AmTr_v1.0_scaffold00062.74, evm_27.TU.AmTr_v1.0_scaffold00087.37, evm_27.TU.AmTr_v1.0_scaffold00003.444, evm_27.TU.AmTr_v1.0_scaffold00044.107, evm_27.TU.AmTr_v1.0_scaffold00002.105, evm_27.TU.AmTr_v1.0_scaffold04997.1, evm_27.TU.AmTr_v1.0_scaffold00040.186,
evm_27.TU.AmTr_v1.0_scaffold00001.545, evm_27.TU.AmTr_v1.0_scaffold00180.7, evm_27.TU.AmTr_v1.0_scaffold00013.43, evm_27.TU.AmTr_v1.0_scaffold00038.212, evm_27.TU.AmTr_v1.0_scaffold00039.107, evm_27.TU.AmTr_v1.0_scaffold00065.178, evm_27.TU.AmTr_v1.0_scaffold00514.1, evm_27.TU.AmTr_v1.0_scaffold00109.53, evm_27.TU.AmTr_v1.0_scaffold00144.12, evm_27.TU.AmTr_v1.0_scaffold00021.175, evm_27.TU.AmTr_v1.0_scaffold00161.20, evm_27.TU.AmTr_v1.0_scaffold00030.10, evm_27.TU.AmTr_v1.0_scaffold00119.65, evm_27.TU.AmTr_v1.0_scaffold00126.50, evm_27.TU.AmTr_v1.0_scaffold00010.19, evm_27.TU.AmTr_v1.0_scaffold00091.50, evm_27.TU.AmTr_v1.0_scaffold00029.364, evm_27.TU.AmTr_v1.0_scaffold00055.125, evm_27.TU.AmTr_v1.0_scaffold00001.376, evm_27.TU.AmTr_v1.0_scaffold00001.244, evm_27.TU.AmTr_v1.0_scaffold00089.109, evm_27.TU.AmTr_v1.0_scaffold00002.283, evm_27.TU.AmTr_v1.0_scaffold00129.98, evm_27.TU.AmTr_v1.0_scaffold00154.29, evm_27.TU.AmTr_v1.0_scaffold00038.125,
evm_27.TU.AmTr_v1.0_scaffold00016.65, evm_27.TU.AmTr_v1.0_scaffold00002.2, evm_27.TU.AmTr_v1.0_scaffold00027.35, evm_27.TU.AmTr_v1.0_scaffold00025.116, evm_27.TU.AmTr_v1.0_scaffold00154.38, evm_27.TU.AmTr_v1.0_scaffold00007.150, evm_27.TU.AmTr_v1.0_scaffold00068.127, evm_27.TU.AmTr_v1.0_scaffold00029.69, evm_27.TU.AmTr_v1.0_scaffold00041.292, evm_27.TU.AmTr_v1.0_scaffold00084.42, evm_27.TU.AmTr_v1.0_scaffold00057.291, evm_27.TU.AmTr_v1.0_scaffold00036.27, evm_27.TU.AmTr_v1.0_scaffold00144.36, evm_27.TU.AmTr_v1.0_scaffold00092.62, evm_27.TU.AmTr_v1.0_scaffold00004.170, evm_27.TU.AmTr_v1.0_scaffold00119.6, evm_27.TU.AmTr_v1.0_scaffold00002.205, evm_27.TU.AmTr_v1.0_scaffold00004.69, evm_27.TU.AmTr_v1.0_scaffold00014.147, evm_27.TU.AmTr_v1.0_scaffold00081.33, evm_27.TU.AmTr_v1.0_scaffold00002.588, evm_27.TU.AmTr_v1.0_scaffold00023.198, evm_27.TU.AmTr_v1.0_scaffold00001.558, evm_27.TU.AmTr_v1.0_scaffold00049.241, evm_27.TU.AmTr_v1.0_scaffold00001.388,
evm_27.TU.AmTr_v1.0_scaffold00010.186, evm_27.TU.AmTr_v1.0_scaffold00059.21, evm_27.TU.AmTr_v1.0_scaffold00003.359, evm_27.TU.AmTr_v1.0_scaffold00888.1, evm_27.TU.AmTr_v1.0_scaffold00036.13, evm_27.TU.AmTr_v1.0_scaffold00229.2, evm_27.TU.AmTr_v1.0_scaffold00149.48, evm_27.TU.AmTr_v1.0_scaffold00039.36, evm_27.TU.AmTr_v1.0_scaffold00045.22, evm_27.TU.AmTr_v1.0_scaffold00024.200, evm_27.TU.AmTr_v1.0_scaffold00131.66, evm_27.TU.AmTr_v1.0_scaffold00004.175, evm_27.TU.AmTr_v1.0_scaffold00102.11, evm_27.TU.AmTr_v1.0_scaffold00008.69, evm_27.TU.AmTr_v1.0_scaffold00010.175, evm_27.TU.AmTr_v1.0_scaffold00001.457, evm_27.TU.AmTr_v1.0_scaffold00016.181, evm_27.TU.AmTr_v1.0_scaffold00095.91, evm_27.TU.AmTr_v1.0_scaffold00059.54, evm_27.TU.AmTr_v1.0_scaffold00067.37, evm_27.TU.AmTr_v1.0_scaffold00017.145, evm_27.TU.AmTr_v1.0_scaffold00033.237, evm_27.TU.AmTr_v1.0_scaffold00065.181, evm_27.TU.AmTr_v1.0_scaffold00010.54, evm_27.TU.AmTr_v1.0_scaffold01345.2,
evm_27.TU.AmTr_v1.0_scaffold00039.38, evm_27.TU.AmTr_v1.0_scaffold02611.2, evm_27.TU.AmTr_v1.0_scaffold00014.53, evm_27.TU.AmTr_v1.0_scaffold00056.95, evm_27.TU.AmTr_v1.0_scaffold00186.21, evm_27.TU.AmTr_v1.0_scaffold00111.108, evm_27.TU.AmTr_v1.0_scaffold00119.109, evm_27.TU.AmTr_v1.0_scaffold00049.44, evm_27.TU.AmTr_v1.0_scaffold00136.45, evm_27.TU.AmTr_v1.0_scaffold00074.49, evm_27.TU.AmTr_v1.0_scaffold00126.46, evm_27.TU.AmTr_v1.0_scaffold00008.130, evm_27.TU.AmTr_v1.0_scaffold00024.3, evm_27.TU.AmTr_v1.0_scaffold00148.8, evm_27.TU.AmTr_v1.0_scaffold00181.11, evm_27.TU.AmTr_v1.0_scaffold00017.283, evm_27.TU.AmTr_v1.0_scaffold00006.181, evm_27.TU.AmTr_v1.0_scaffold00044.32, evm_27.TU.AmTr_v1.0_scaffold00001.94, evm_27.TU.AmTr_v1.0_scaffold00154.18, evm_27.TU.AmTr_v1.0_scaffold00011.201, evm_27.TU.AmTr_v1.0_scaffold00023.191, evm_27.TU.AmTr_v1.0_scaffold00088.122, evm_27.TU.AmTr_v1.0_scaffold00012.222, evm_27.TU.AmTr_v1.0_scaffold00018.89,
evm_27.TU.AmTr_v1.0_scaffold00049.23, evm_27.TU.AmTr_v1.0_scaffold00001.176, evm_27.TU.AmTr_v1.0_scaffold00033.107, evm_27.TU.AmTr_v1.0_scaffold00084.3, evm_27.TU.AmTr_v1.0_scaffold00055.53, evm_27.TU.AmTr_v1.0_scaffold00072.56, evm_27.TU.AmTr_v1.0_scaffold00069.26, evm_27.TU.AmTr_v1.0_scaffold00097.26, evm_27.TU.AmTr_v1.0_scaffold00003.264, evm_27.TU.AmTr_v1.0_scaffold02385.1, evm_27.TU.AmTr_v1.0_scaffold00120.37, evm_27.TU.AmTr_v1.0_scaffold00039.37, evm_27.TU.AmTr_v1.0_scaffold00132.26, evm_27.TU.AmTr_v1.0_scaffold00068.1, evm_27.TU.AmTr_v1.0_scaffold00058.185, evm_27.TU.AmTr_v1.0_scaffold00007.291, evm_27.TU.AmTr_v1.0_scaffold00057.103, evm_27.TU.AmTr_v1.0_scaffold00060.152, evm_27.TU.AmTr_v1.0_scaffold00030.67, evm_27.TU.AmTr_v1.0_scaffold00027.103, evm_27.TU.AmTr_v1.0_scaffold00020.79, evm_27.TU.AmTr_v1.0_scaffold00133.50, evm_27.TU.AmTr_v1.0_scaffold00002.573, evm_27.TU.AmTr_v1.0_scaffold00029.198, evm_27.TU.AmTr_v1.0_scaffold00061.34,
evm_27.TU.AmTr_v1.0_scaffold00088.110, evm_27.TU.AmTr_v1.0_scaffold00041.6, evm_27.TU.AmTr_v1.0_scaffold00032.157, evm_27.TU.AmTr_v1.0_scaffold00138.9, evm_27.TU.AmTr_v1.0_scaffold00045.235, evm_27.TU.AmTr_v1.0_scaffold00023.187, evm_27.TU.AmTr_v1.0_scaffold00068.92, evm_27.TU.AmTr_v1.0_scaffold00069.65, evm_27.TU.AmTr_v1.0_scaffold00012.309, evm_27.TU.AmTr_v1.0_scaffold00068.45, evm_27.TU.AmTr_v1.0_scaffold00016.291, evm_27.TU.AmTr_v1.0_scaffold00022.142, evm_27.TU.AmTr_v1.0_scaffold05552.1, evm_27.TU.AmTr_v1.0_scaffold00056.198, evm_27.TU.AmTr_v1.0_scaffold00142.15, evm_27.TU.AmTr_v1.0_scaffold00019.233, evm_27.TU.AmTr_v1.0_scaffold00043.23, evm_27.TU.AmTr_v1.0_scaffold00053.59, evm_27.TU.AmTr_v1.0_scaffold00002.136, evm_27.TU.AmTr_v1.0_scaffold03998.1, evm_27.TU.AmTr_v1.0_scaffold00016.203, evm_27.TU.AmTr_v1.0_scaffold00072.123, evm_27.TU.AmTr_v1.0_scaffold00036.121, evm_27.TU.AmTr_v1.0_scaffold00018.137, evm_27.TU.AmTr_v1.0_scaffold00006.324,
evm_27.TU.AmTr_v1.0_scaffold00029.200, evm_27.TU.AmTr_v1.0_scaffold00100.65
